EMBL GEMs Pantoea alhagi LTYR 11Z: Glycerolipid metabolism
Organism: Pantoea alhagi LTYR 11Z
3 reactions and 5 genes.
The model file names no subsystems; reactions are grouped by the subsystem or pathway that their identifiers have in BiGG, VMH, KEGG or MetaCyc, so a group may be only a fragment of its pathway.

reaction | equation | compartment | EC | gene rule | PMID
Alcohol dehydrogenase  glycerol  NADP | D-Glyceraldehyde + H+ + NADPH -> Glycerol + NADP+ | cytosol | 1.1.1.72 | WP_085067729.1 or WP_085071162.1 | -
Dihydroxyacetone kinase | ATP + Dihydroxyacetone -> ADP + Dihydroxyacetone phosphate + H+ | cytosol | 2.7.1.29 | WP_085069734.1 or WP_085071143.1 | -
D-Glyceraldehyde dehydrogenase | D-Glyceraldehyde + H2O + NAD+ -> (R)-Glycerate + 2 H+ + NADH | cytosol | 1.2.1.3 | WP_085070517.1 | -